Tetrahydrofolate interconversion in Natrarchaeobaculum sulfurireducens

Class: One-carbon metabolism. Proteins placed by automatic annotation (unreviewed entries).

Member: glycine hydroxymethyltransferase (EC 2.1.2.1). Genes: glyA (AArcMg_1671, A0A346PQ86)
  (6R)-5,10-methylene-5,6,7,8-tetrahydrofolate + glycine + H2O = (6S)-5,6,7,8-tetrahydrofolate + L-serine [RHEA:15481]
Member: formate--tetrahydrofolate ligase (EC 6.3.4.3). Genes: fhs (AArcMg_0493, A0A346PLX1), fhs (AArcMg_0874, A0A346PN00)
  (6S)-5,6,7,8-tetrahydrofolate + formate + ATP = (6R)-10-formyltetrahydrofolate + ADP + phosphate [RHEA:20221]
Member: methylenetetrahydrofolate dehydrogenase (NADP(+)) (EC 1.5.1.5); methenyltetrahydrofolate cyclohydrolase (EC 3.5.4.9). Genes: folD (AArcMg_0481, A0A346PBE1)
  (6R)-5,10-methylene-5,6,7,8-tetrahydrofolate + NADP(+) = (6R)-5,10-methenyltetrahydrofolate + NADPH [RHEA:22812]
  (6R)-5,10-methenyltetrahydrofolate + H2O = (6R)-10-formyltetrahydrofolate + H(+) [RHEA:23700]
Member: methenyltetrahydrofolate cyclohydrolase (EC 3.5.4.9); methylenetetrahydrofolate dehydrogenase (NADP(+)) (EC 1.5.1.5). Genes: folD (AArcMg_1672, A0A346PQ87)
  (6R)-5,10-methenyltetrahydrofolate + H2O = (6R)-10-formyltetrahydrofolate + H(+) [RHEA:23700]
  (6R)-5,10-methylene-5,6,7,8-tetrahydrofolate + NADP(+) = (6R)-5,10-methenyltetrahydrofolate + NADPH [RHEA:22812]
Other members. Genes: AArcMg_0479 (A0A346PLV7)
